# "protein > synthesis > ribosome biogenesis > pre-rRNA processing and modifications > misc;RNA

Organism: Chlamydomonas reinhardtii
Source: MapMan bin assignment (MapMan 3, JGI v5.5)

"protein > synthesis > ribosome biogenesis > pre-rRNA processing and modifications > misc;RNA > regulation of transcription (1):
- CHLRE_06g264500v5 (uncharacterized protein)

protein > synthesis > ribosome biogenesis > pre-rRNA processing and modifications > misc;RNA > processing (1):
- CHLRE_01g042900v5 (uncharacterized protein)

Parent bin: protein > synthesis > ribosome biogenesis > pre-rRNA processing and modifications
Child terms with annotated genes: "protein > synthesis > ribosome biogenesis > pre-rRNA processing and modifications > misc;RNA > regulation of transcription (1); protein > synthesis > ribosome biogenesis > pre-rRNA processing and modifications > misc;RNA > processing (1)
